Organism: Salvia hispanica

Inferred computationally, by protein orthology, from the curated rice pathway; names of forms and residue numbers follow that pathway's proteins.

Steps (the source gives no order; links and order are inferred where one step's product is used by another):

(1) Expression of PhyB under long day photoperiod
Outputs: Homologues of PfrB
Location: nucleoplasm
Activators (+): Long day Photoperiod
Where:
  Homologues of PfrB = any of g36896, g28931
Leads to: step 2

(2) Expression of Hd1 under long day photoperiod
Outputs: g32328
Location: nucleoplasm
Activators (+): phospho-g40969
Inhibitors (-): Homologues of PfrB | HDR1:OSK4 | Hd1:Ghd7
Where:
  HDR1:OSK4 = complex of g31442, Ghost homologue of OSK4
  phospho-g40969: with phosphorylated residue
  Hd1:Ghd7 = complex of Ghost homologue of Ghd7, g32328
Leads to: step 3

(3) Expression of Hd3a under long day photoperiod
Outputs: Homologues of Hd3a
Location: nucleoplasm
Inhibitors (-): g32328
Where:
  Homologues of Hd3a = any of g47342, g24835
Leads to: step 5

(4) Expression of RFT1 under long day photoperiod
Outputs: Homologues of Hd3a
Location: nucleoplasm
Leads to: step 5

(5) Expression of MADS15 under long day photoperiod
Outputs: Homologues of MADS15
Location: nucleoplasm
Activators (+): Homologues of Hd3a
Where:
  Homologues of MADS15 = any of g18711, g42803, g38834

(6) Expression of MADS14 under long day photoperiod
Outputs: Homologues of MADS15
Location: nucleoplasm

(7) Expression of GI
Outputs: g20521
Location: nucleoplasm
Follows, from another pathway: Circadian rhythm

Genes (11): g18711, g20521, g24835, g28931, g31442, g32328, g36896, g38834, g40969, g42803, g47342

These steps make up the pathway: Long day regulated expression of florigens
Plant Reactome R-SHI-8934036; GO: inflorescence development (GO:0010229)

Parent pathway: Inflorescence development